EMBL GEMs Marinobacter santoriniensis NKSG1: Aromatic Compounds Degradation, B Ketoadipate pathway
Organism: Marinobacter santoriniensis NKSG1
4 reactions and 1 gene.
The model file names no subsystems; reactions are grouped by the subsystem or pathway that their identifiers have in BiGG, VMH, KEGG or MetaCyc, so a group may be only a fragment of its pathway.

1. 3-oxoadipate enol-lactone hydrolase (OXOAEL), EC 3.1.1.24
   H2O + 5-Oxo-4,5-dihydrofuran-2-acetate → H+ + 3-Oxoadipate  (cytosol)
   Genes: WP_008939150.1

2. 3-oxoadipate CoA-transferase (3OADPCOAT), EC 2.8.3.6
   Succinyl-CoA + 3-Oxoadipate → 3-Oxoadipyl-CoA + Succinate  (cytosol)

3. Protocatechuate 3 4 dioxygenase (PCADYOX), EC 1.13.11.3
   O2 + 3,4-Dihydroxybenzoate → 2 H+ + Cis,cis-Butadiene-1,2,4-tricarboxylate  (cytosol)

4. MUCCY kt (MUCCY_kt), EC 5.5.1.2
   H+ + Cis,cis-Butadiene-1,2,4-tricarboxylate → 4-Carboxymuconolactone  (cytosol)